A KEGG organism pathway
Organism: Ursus americanus (American black bear) (Eukaryotes > Animals > Mammals > Carnivora)
The steps and any description are KEGG's general ones. This genome's genes are matched to them by orthology.

[Reaction sequence 1]
1) Oxaloacetate + Acetyl-CoA <=> Citrate. Citrate + CoA <=> Acetyl-CoA + H2O + Oxaloacetate (R00351, EC 2.3.3.1). Catalysed by citrate synthase: CS (123787250).
2) Citrate <=> Isocitrate. Citrate <=> cis-Aconitate + H2O (R01325, EC 4.2.1.3). Catalysed by aconitate hydratase: ACO2 (123780757), ACO1 (123781036). Then: Isocitrate <=> cis-Aconitate + H2O (R01900, EC 4.2.1.3). Catalysed by aconitate hydratase: ACO2, ACO1. Alternatively: Citrate <=> Isocitrate (R01324, EC 4.2.1.3). Catalysed by aconitate hydratase: ACO2, ACO1.
3) Isocitrate => 2-Oxoglutarate. Isocitrate + NADP+ <=> Oxalosuccinate + NADPH + H+ (R01899, EC 1.1.1.42). Catalysed by isocitrate dehydrogenase: IDH1 (123798256), IDH2 (123802442). Then: Oxalosuccinate <=> 2-Oxoglutarate + CO2 (R00268, EC 1.1.1.42). Catalysed by isocitrate dehydrogenase: IDH1, IDH2. Alternatively: Isocitrate + NADP+ <=> 2-Oxoglutarate + CO2 + NADPH + H+ (R00267, EC 1.1.1.42). Catalysed by isocitrate dehydrogenase: IDH1, IDH2. Alternatively: Isocitrate + NAD+ <=> 2-Oxoglutarate + CO2 + NADH + H+ (R00709, EC 1.1.1.41). Catalysed by isocitrate dehydrogenase (NAD+): IDH3G (123795584), IDH3A (123796875), IDH3B (123799020), 123799508.

[Reaction sequence 2]
1) Pyruvate + Thiamin diphosphate => 2-(alpha-Hydroxyethyl)thiamine diphosphate. Pyruvate + Thiamin diphosphate <=> 2-(alpha-Hydroxyethyl)thiamine diphosphate + CO2 (R00014, EC 1.2.4.1). Catalysed by pyruvate dehydrogenase E1 component subunit alpha: PDHA2 (123789299), PDHA1 (123796553); pyruvate dehydrogenase E1 component subunit beta: PDHB (123798799).
2) 2-(alpha-Hydroxyethyl)thiamine diphosphate + Enzyme N6-(lipoyl)lysine <=> [Dihydrolipoyllysine-residue acetyltransferase] S-acetyldihydrolipoyllysine + Thiamin diphosphate (R03270, EC 1.2.4.1). Catalysed by pyruvate dehydrogenase E1 component subunit alpha: PDHA2, PDHA1; pyruvate dehydrogenase E1 component subunit beta: PDHB.
3) [Dihydrolipoyllysine-residue acetyltransferase] S-acetyldihydrolipoyllysine <=> Acetyl-CoA + Enzyme N6-(dihydrolipoyl)lysine. Acetyl-CoA + Enzyme N6-(dihydrolipoyl)lysine <=> CoA + [Dihydrolipoyllysine-residue acetyltransferase] S-acetyldihydrolipoyllysine (R02569, EC 2.3.1.12). Catalysed by pyruvate dehydrogenase E2 component (dihydrolipoyllysine-residue acetyltransferase): DLAT (123792566).
  Alternative to steps 1-3: Pyruvate => Acetyl-CoA. Pyruvate + CoA + NAD+ <=> Acetyl-CoA + CO2 + NADH + H+ (R00209, EC 1.2.1.104). Catalysed by pyruvate dehydrogenase E1 component subunit alpha: PDHA2, PDHA1; pyruvate dehydrogenase E1 component subunit beta: PDHB; dihydrolipoyl dehydrogenase: DLD (123789410); pyruvate dehydrogenase E2 component (dihydrolipoyllysine-residue acetyltransferase): DLAT.
4) Enzyme N6-(dihydrolipoyl)lysine <=> Enzyme N6-(lipoyl)lysine. Enzyme N6-(dihydrolipoyl)lysine + NAD+ <=> Enzyme N6-(lipoyl)lysine + NADH + H+ (R07618, EC 1.8.1.4). Catalysed by dihydrolipoyl dehydrogenase: DLD.

[Reaction sequence 3]
1) Acetyl-CoA + Oxaloacetate <=> Citrate. Reaction R00351 (CS), as in step 1 of reaction sequence 1.
2) Citrate <=> Isocitrate. Reaction R01325 (ACO2, ACO1), as in step 2 of reaction sequence 1. Then: Reaction R01900 (ACO2, ACO1), as in step 2 of reaction sequence 1. Alternatively: Reaction R01324 (ACO2, ACO1), as in step 2 of reaction sequence 1.
3) Isocitrate => 2-Oxoglutarate. Reaction R01899 (IDH1, IDH2), as in step 3 of reaction sequence 1. Then: Reaction R00268 (IDH1, IDH2), as in step 3 of reaction sequence 1. Alternatively: Reaction R00267 (IDH1, IDH2), as in step 3 of reaction sequence 1. Alternatively: Reaction R00709 (IDH3G, IDH3A, IDH3B, 123799508), as in step 3 of reaction sequence 1.
4) 2-Oxoglutarate + Enzyme N6-(lipoyl)lysine => [Dihydrolipoyllysine-residue succinyltransferase] S-succinyldihydrolipoyllysine. 2-Oxoglutarate + Thiamin diphosphate <=> 3-Carboxy-1-hydroxypropyl-ThPP + CO2 (R00621, EC 1.2.4.2). Catalysed by 2-oxoglutarate dehydrogenase E1 component: OGDH (123789468), OGDHL (123800316). Then: 3-Carboxy-1-hydroxypropyl-ThPP + Enzyme N6-(lipoyl)lysine <=> [Dihydrolipoyllysine-residue succinyltransferase] S-succinyldihydrolipoyllysine + Thiamin diphosphate (R03316, EC 1.2.4.2). Catalysed by 2-oxoglutarate dehydrogenase E1 component: OGDH, OGDHL. Alternatively: 2-Oxoglutarate + Enzyme N6-(lipoyl)lysine <=> [Dihydrolipoyllysine-residue succinyltransferase] S-succinyldihydrolipoyllysine + CO2 (R01700, EC 1.2.4.2). Catalysed by 2-oxoglutarate dehydrogenase E1 component: OGDH, OGDHL.
5) [Dihydrolipoyllysine-residue succinyltransferase] S-succinyldihydrolipoyllysine <=> Succinyl-CoA + Enzyme N6-(dihydrolipoyl)lysine. Succinyl-CoA + Enzyme N6-(dihydrolipoyl)lysine <=> CoA + [Dihydrolipoyllysine-residue succinyltransferase] S-succinyldihydrolipoyllysine (R02570, EC 2.3.1.61). Catalysed by 2-oxoglutarate dehydrogenase E2 component (dihydrolipoamide succinyltransferase): DLST (123798979).
6) Enzyme N6-(dihydrolipoyl)lysine <=> Enzyme N6-(lipoyl)lysine. Reaction R07618 (DLD), as in step 4 of reaction sequence 2.
7) Succinyl-CoA <=> Succinate. GTP + Succinate + CoA <=> GDP + Orthophosphate + Succinyl-CoA (R00432, EC 6.2.1.4). Catalysed by succinyl-CoA synthetase alpha subunit: SUCLG1 (123799636); succinyl-CoA synthetase beta subunit: SUCLG2 (123777772), SUCLA2 (123791840). Alternatively: ITP + Succinate + CoA <=> IDP + Orthophosphate + Succinyl-CoA (R00727, EC 6.2.1.4). Catalysed by succinyl-CoA synthetase alpha subunit: SUCLG1; succinyl-CoA synthetase beta subunit: SUCLG2, SUCLA2.
8) Succinate <=> Fumarate. Quinone + Succinate <=> Hydroquinone + Fumarate (R02164, EC 1.3.5.1). Catalysed by succinate dehydrogenase (ubiquinone) flavoprotein subunit: SDHA (123799114); succinate dehydrogenase (ubiquinone) iron-sulfur subunit: SDHB (123796770); succinate dehydrogenase (ubiquinone) cytochrome b560 subunit: SDHC (123783229).
9) Fumarate <=> (S)-Malate. (S)-Malate <=> Fumarate + H2O (R01082, EC 4.2.1.2). Catalysed by fumarate hydratase, class II: FH (123791220).
10) (S)-Malate <=> Oxaloacetate. (S)-Malate + NAD+ <=> Oxaloacetate + NADH + H+ (R00342, EC 1.1.1.37). Catalysed by malate dehydrogenase: MDH1 (123785978); malate dehydrogenase: MDH2 (123784758).

[Further reactions]
  Acetyl-CoA + Oxaloacetate <=> Citrate. ATP + Citrate + CoA <=> ADP + Orthophosphate + Acetyl-CoA + Oxaloacetate (R00352, EC 2.3.3.8). Catalysed by ATP citrate (pro-S)-lyase: ACLY (123781807).
  Oxaloacetate => Phosphoenolpyruvate. GTP + Oxaloacetate <=> GDP + Phosphoenolpyruvate + CO2 (R00431, EC 4.1.1.32). Catalysed by phosphoenolpyruvate carboxykinase (GTP): PCK2 (123795763), PCK1 (123799360).
  Oxaloacetate => Phosphoenolpyruvate. ITP + Oxaloacetate <=> IDP + Phosphoenolpyruvate + CO2 (R00726, EC 4.1.1.32). Catalysed by phosphoenolpyruvate carboxykinase (GTP): PCK2, PCK1.
  Pyruvate => Oxaloacetate. ATP + Pyruvate + HCO3- <=> ADP + Orthophosphate + Oxaloacetate (R00344, EC 6.4.1.1). Catalysed by pyruvate carboxylase: PC (123778429).

The pathway described above: Citrate cycle (TCA cycle) - Ursus americanus (American black bear)
KEGG pathway uar00020
Class: Metabolism > Carbohydrate metabolism

[Modules complete in this genome]
  Citrate cycle, first carbon oxidation, oxaloacetate => 2-oxoglutarate (M00010)
  Gluconeogenesis, oxaloacetate => fructose-6P (M00003)
  Pyruvate oxidation, pyruvate => acetyl-CoA (M00307)
